# D-Amino acid metabolism - Caldinitratiruptor microaerophilus
KEGG pathway cmic00470
Organism: Caldinitratiruptor microaerophilus (Prokaryotes > Bacteria > Clostridia > Caldinitratiruptor)
Projected from a reference pathway through KEGG orthologs, so not all of it need apply to this organism.
Class: Metabolism > Metabolism of other amino acids

## Reactions
  D-Ornithine <=> 5-Amino-2-oxopentanoic acid. D-Ornithine + 2-Oxo acid <=> 5-Amino-2-oxopentanoic acid + D-Amino acid (R02459, EC 2.6.1.21). Catalysed by D-alanine transaminase: dat (caldi_23260).
  D-Arginine <=> 5-Guanidino-2-oxopentanoate. D-Arginine + 2-Oxo acid <=> 5-Guanidino-2-oxopentanoate + D-Amino acid (R02924, EC 2.6.1.21). Catalysed by D-alanine transaminase: dat.
  L-Alanine <=> D-Alanine (R00401, EC 5.1.1.1). Catalysed by alanine racemase: caldi_34930.
  D-Alanine <=> Pyruvate. D-Alanine + 2-Oxoglutarate <=> Pyruvate + D-Glutamate (R01148, EC 2.6.1.21). Catalysed by D-alanine transaminase: dat.
  D-Alanine => D-Alanyl-D-alanine. ATP + 2 D-Alanine <=> ADP + Orthophosphate + D-Alanyl-D-alanine (R01150, EC 6.3.2.4). Catalysed by D-alanine-D-alanine ligase: ddl (caldi_25100).
  D-Alanine <=> Pyruvate. D-Amino acid + Pyruvate <=> 2-Oxo acid + D-Alanine (R01344, EC 2.6.1.21). Catalysed by D-alanine transaminase: dat.
  D-Glutamine => D-Glutamate. D-Glutamine + H2O <=> D-Glutamate + Ammonia (R01579, EC 3.5.1.2). Catalysed by phosphoribosylformylglycinamidine synthase subunit PurQ / glutaminase: purQ (caldi_23740).
  D-Glutamate => UDP-N-acetylmuramoyl-L-alanyl-D-glutamate. ATP + UDP-N-acetylmuramoyl-L-alanine + D-Glutamate <=> ADP + Orthophosphate + UDP-N-acetylmuramoyl-L-alanyl-D-glutamate (R02783, EC 6.3.2.9). Catalysed by UDP-N-acetylmuramoylalanine--D-glutamate ligase: murD (caldi_01700).
  D-Phenylalanine <=> Phenylpyruvate. D-Phenylalanine + 2-Oxoglutarate <=> Phenylpyruvate + D-Glutamate (R01582, EC 2.6.1.21). Catalysed by D-alanine transaminase: dat.
  LL-2,6-Diaminoheptanedioate <=> meso-2,6-Diaminoheptanedioate (R02735, EC 5.1.1.7). Catalysed by diaminopimelate epimerase: dapF (caldi_17560).
  meso-2,6-Diaminoheptanedioate => L-Lysine. meso-2,6-Diaminoheptanedioate <=> L-Lysine + CO2 (R00451, EC 4.1.1.20). Catalysed by diaminopimelate decarboxylase: lysA (caldi_10510).
  D-Lysine => 6-Amino-2-oxohexanoate. D-Lysine + 2-Oxo acid <=> 6-Amino-2-oxohexanoate + D-Amino acid (R02851, EC 2.6.1.21). Catalysed by D-alanine transaminase: dat.
